Solute transport > primary active transport > ABC superfamily > ABC1 family
Zea mays, MapMan bin assignment (MapMan store resource 537)

Identifier: 24.1.3.1
Parent bin: Solute transport > primary active transport > ABC superfamily
Child terms with annotated genes: Solute transport > primary active transport > ABC superfamily > ABC1 family > subfamily ABCB transporter (29); Solute transport > primary active transport > ABC superfamily > ABC1 family > subfamily ABCC transporter (15); Solute transport > primary active transport > ABC superfamily > ABC1 family > subfamily ABCD transporter (4)

Solute transport > primary active transport > ABC superfamily > ABC1 family > subfamily ABCB transporter (29):
LOC100191944 LOC100194270 LOC100285409 LOC100382746 LOC100383541 LOC100384057 LOC103627277 LOC103632317 LOC103634613 LOC103635286 LOC103635287 LOC103636202 LOC103641772 LOC103642112 LOC103644583 LOC103645864 LOC103646496 LOC103646847 LOC103647342 LOC103650065 LOC103650682 LOC103650860 LOC103651302 LOC103651638 LOC103652531
LOC103654853 LOC103655210 LOC118476746 Zm00001d024600

Solute transport > primary active transport > ABC superfamily > ABC1 family > subfamily ABCC transporter (15):
LOC103635154, LOC103641937, LOC100381832, LOC103646012, LOC100274005, LOC100125659, LOC542680, LOC103645927, LOC100037760, LOC100274125, LOC103642016, LOC103637972, LOC109941983, Zm00001d045279, LOC103648828

Solute transport > primary active transport > ABC superfamily > ABC1 family > subfamily ABCD transporter (4):
Zm00001d041997 LOC100383831 LOC100279858 LOC100502226
